Pathway: Cytoskeleton in muscle cells - Chrysemys picta (western painted turtle)
KEGG pathway cpic04820
Organism: Chrysemys picta (western painted turtle) (Eukaryotes > Animals > Reptiles > Testudines)
Projected from a reference pathway through KEGG orthologs, so not all of it need apply to this organism.
Class: Cellular Processes > Cell motility

Genes
AMPD2 (101941907): AMP deaminase 2 isoform X4 [K01490; EC 3.5.4.6]
AMPD3 (101943007): AMP deaminase 3 isoform X1 [K01490; EC 3.5.4.6]
AMPD1 (101949142): AMP deaminase 1 isoform X2 [K01490; EC 3.5.4.6]
ATP1A3 (101931556): sodium/potassium-transporting ATPase subunit alpha-3 isoform X1 [K01539; EC 7.2.2.13]
ATP1A1 (101933418): sodium/potassium-transporting ATPase subunit alpha-1 isoform X1 [K01539; EC 7.2.2.13]
101950302: sodium/potassium-transporting ATPase subunit alpha-2 isoform X1 [K01539; EC 7.2.2.13]
ATP1B1 (101937457): sodium/potassium-transporting ATPase subunit beta [K01540]
ATP1B4 (101939870): sodium/potassium-transporting ATPase subunit beta [K01540]
ATP1B2 (101942568): sodium/potassium-transporting ATPase subunit beta [K01540]
ATP1B3 (101943960): sodium/potassium-transporting ATPase subunit beta [K01540]
ENO1 (101936895): alpha-enolase isoform X1 [K01689; EC 4.2.1.11]
ENO2 (101940003): gamma-enolase isoform X1 [K01689; EC 4.2.1.11]
ENO3 (101947120): beta-enolase isoform X1 [K01689; EC 4.2.1.11]
FMN2 (101941581): formin 2 [K02184]
DAAM2 (101940265): disheveled-associated activator of morphogenesis 2 isoform X1 [K04512]
DAAM1 (101946365): disheveled-associated activator of morphogenesis 1 isoform X1 [K04512]
THBS2 (101930762): thrombospondin-2 isoform X1 [K04659]
THBS4 (101934649): thrombospondin-4 [K04659]
THBS3 (101937108): thrombospondin-3 isoform X1 [K04659]
COMP (101937854): cartilage oligomeric matrix protein isoform X2 [K04659]
DCN (101934814): decorin [K04660]
LAMA2 (101943517): laminin, alpha 1/2 [K05637]
LAMA1 (101950807): laminin, alpha 1/2 [K05637]
ACTL8 (101931728): actin-like protein 8 isoform X1 [K05692]
ACTG1 (101940236): actin, cytoplasmic 2 [K05692]
101940460: actin, cytoplasmic type 5-like [K05692]
ACTB (101941176): actin, cytoplasmic 1 [K05692]
101948091: actin, cytoplasmic type 5 [K05692]
ACTBL2 (101953083): LOW QUALITY PROTEIN: beta-actin-like protein 2 [K05692]
VCL (101947039): LOW QUALITY PROTEIN: vinculin [K05700]
FN1 (101948945): fibronectin isoform X1 [K05717]
ITGB1 (101948025): integrin beta-1 isoform X1 [K05719]
MYL1 (101943132): myosin light chain 1 [K05738]
DIAPH1 (101944489): diaphanous 1 [K05740]
DIAPH2 (101942340): diaphanous 2 [K05741]
DIAPH3 (101941848): diaphanous 3 [K05745]
TNNC1 (101942518): troponin C, slow skeletal and cardiac muscles [K05865]
SPTAN1 (101930916): spectrin alpha, non-erythrocytic (fodrin) [K06114]
SPTBN5 (101933836): spectrin beta, non-erythrocytic 1/4/5 [K06115]
SPTBN1 (101937874): spectrin beta, non-erythrocytic 1/4/5 [K06115]
SPTBN4 (101952694): spectrin beta, non-erythrocytic 1/4/5 [K06115]
COL1A2 (101942871): collagen type I alpha [K06236]
COL1A1 (101949941): collagen type I alpha [K06236]
COL4A3 (101933552): collagen alpha-3(IV) chain isoform X2 [K06237]
COL4A1 (101944666): collagen alpha-1(IV) chain isoform X3 [K06237]
COL4A2 (101944934): collagen alpha-2(IV) chain isoform X1 [K06237]
COL4A4 (101945224): collagen alpha-4(IV) chain [K06237]
COL4A5 (101951592): collagen alpha-5(IV) chain [K06237]
COL4A6 (101952404): collagen alpha-6(IV) chain isoform X1 [K06237]
COL6A3 (101937611): LOW QUALITY PROTEIN: collagen alpha-3(VI) chain [K06238]
COL6A2 (101945768): collagen alpha-2(VI) chain isoform X1 [K06238]
COL6A1 (101946254): collagen alpha-1(VI) chain [K06238]
101953884: collagen alpha-6(VI) chain isoform X1 [K06238]
AGRN (101941018): agrin [K06254]
HSPG2 (101931520): basement membrane-specific heparan sulfate proteoglycan core protein isoform X1 [K06255]
SDC1 (101944385): syndecan-1 [K06257]
DAG1 (101953406): dystroglycan 1 [K06265]
TLN1 (101938803): talin-1 isoform X1 [K06271]
TLN2 (101942243): talin-2 isoform X1 [K06271]
ZYX (101940136): zyxin [K06273]
ITGA2B (101947159): integrin alpha-IIb isoform X2 [K06476]
ITGA1 (101948817): integrin alpha-1 isoform X1 [K06480]
ITGA2 (101948248): integrin alpha-2 isoform X1 [K06481]
ITGA3 (101948058): integrin alpha-3 isoform X1 [K06482]
ITGA4 (101938123): LOW QUALITY PROTEIN: integrin alpha-4 [K06483]
ITGA5 (101936839): LOW QUALITY PROTEIN: integrin alpha-5 [K06484]
ITGA6 (101938096): integrin alpha-6 isoform X5 [K06485]
ITGAV (101943422): integrin alpha-V [K06487]
ITGB3 (101953490): integrin beta-3 [K06493]
ITGB4 (101940932): integrin beta-4 isoform X1 [K06525]
ITGA7 (101952718): LOW QUALITY PROTEIN: integrin alpha-7 [K06583]
ITGA8 (101945414): integrin alpha 8 [K06584]
ITGA9 (101947043): integrin alpha 9 [K06585]
ITGA10 (101939007): integrin alpha 10 [K06586]
ITGA11 (101947313): integrin alpha 11 [K06587]
ITGB5 (101952519): integrin beta-5 [K06588]
ITGB6 (101951190): integrin beta-6 isoform X1 [K06589]
ITGB7 (101940453): integrin beta-7 [K06590]
ITGB8 (101938854): integrin beta-8 isoform X1 [K06591]
VCAN (101952386): versican core protein [K06793]
FBN1 (101947323): fibrillin 1 [K06825]
NID1 (101932592): nidogen (entactin) [K06826]
NID2 (101934492): nidogen (entactin) [K06826]
DSG2 (101948603): desmoglein 2 [K07597]
DSC1 (101948892): desmocollin-1 isoform X1 [K07601]
VIM (101947796): vimentin [K07606]
DES (101946523): desmin [K07610]
LMNB2 (101931000): lamin B [K07611]
LMNB1 (101938793): lamin B [K07611]
COL9A1 (101931230): collagen type IX alpha [K08131]
COL9A3 (101945753): collagen type IX alpha [K08131]
COL9A2 (101945941): collagen type IX alpha [K08131]
CAPN3 (101952809): calpain-3 [K08573; EC 3.4.22.54]
ANK2 (101939055): ankyrin-2 [K09255]
ANK3 (101948722): ankyrin-3 [K09259]
TPM3 (101941050): tropomyosin 3 [K09290]
CSRP2 (101937409): cysteine and glycine-rich protein 2 [K09377]
CSRP1 (101938430): cysteine and glycine-rich protein 1 [K09377]
CSRP3 (101947331): cysteine and glycine-rich protein 3 [K09377]
JUP (101943943): junction plakoglobin isoform X1 [K10056]
MYL2 (101931587): myosin regulatory light chain 2 [K10351]
MYH9 (101941361): myosin-9 [K10352]
MYH10 (101943623): myosin-10 isoform X1 [K10352]
MYH11 (101948723): myosin-11 isoform X1 [K10352]
101951755: LOW QUALITY PROTEIN: myosin-10-like [K10352]
ACTA1 (101942538): actin, alpha skeletal muscle [K10354]
CAPZA3 (101931068): F-actin-capping protein subunit alpha-3 [K10364]
CAPZA2 (101931725): F-actin-capping protein subunit alpha-2 [K10364]
101933611: F-actin-capping protein subunit alpha-1-like [K10364]
CAPZA1 (101949946): F-actin-capping protein subunit alpha-1 [K10364]
CAPZB (101936620): F-actin-capping protein subunit beta isoform X1 [K10365]
DMD (101947427): dystrophin [K10366]
TMOD4 (101942117): tropomodulin [K10370]
101946150: tropomodulin [K10370]
TMOD2 (101946619): tropomodulin [K10370]
TMOD1 (101949260): tropomodulin [K10370]
TNNI1 (101938156): troponin I, slow skeletal muscle [K10371]
TNNT1 (101940090): troponin T, slow skeletal muscle [K10372]
TPM1 (101943985): tropomyosin alpha-1 chain isoform X27 [K10373]
TPM2 (101933772): tropomyosin 2 [K10374]
TPM4 (101933171): tropomyosin 4 [K10375]
DSP (101934548): desmoplakin isoform X1 [K10381]
PLEC (101949483): plectin [K10388]
TRIM54 (101952135): tripartite motif-containing protein 54 [K10653]
101933685: tripartite motif-containing protein 55 [K10654]
TRIM55 (101952822): tripartite motif-containing protein 55 [K10654]
TRIM63 (101953342): tripartite motif-containing protein 63 [K10655; EC 2.3.2.27]
TNNC2 (101940574): troponin C, skeletal muscle [K12042]
TNNI2 (101951735): troponin I, fast skeletal muscle [K12043]
TNNI3 (101942367): troponin I, cardiac muscle [K12044]
TNNT2 (101936966): troponin T, cardiac muscle [K12045]
TNNT3 (101937032): troponin T, fast skeletal muscle [K12046]
101941415: actin, aortic smooth muscle isoform X1 [K12314]
ACTC1 (101944575): actin, alpha cardiac muscle 1 [K12314]
ACTG2 (101953125): actin, gamma-enteric smooth muscle [K12315]
MYBPC1 (101942406): myosin-binding protein C, slow-type [K12557]
SGCD (101953533): delta-sarcoglycan [K12563]
SGCG (101953195): gamma-sarcoglycan [K12564]
SGCA (101949678): alpha-sarcoglycan [K12565]
SGCB (101931313): beta-sarcoglycan [K12566]
101932983: titin-like [K12567; EC 2.7.11.1]
TTN (101933242): titin isoform X1 [K12567; EC 2.7.11.1]
MYBPC3 (101942758): myosin-binding protein C, cardiac-type [K12568]
101945881: emerin [K12569]
101932735: lamin-L(III)-like isoform X1 [K12641]
PKP2 (101947263): plakophilin 2 [K12642]
MYL3 (101942875): myosin light chain 3 [K12749]
MYL4 (101930898): myosin light chain 4 [K12750]
MYL5 (101944689): myosin regulatory light chain 5 [K12753]
MYL7 (101935433): myosin regulatory light chain 7 [K12754]
MYL9 (101946943): myosin regulatory light polypeptide 9 [K12755]
MYL11 (101934099): myosin regulatory light chain 11 [K12758]
135982838: myosin regulatory light chain 11 [K12758]
ELN (101932454): elastin [K14211]
FHL1 (101938033): four and a half LIM domains protein 1 [K14365]
FHL2 (101952889): four and a half LIM domains protein 2 [K14380]
SDC3 (101950363): syndecan 3 [K16337]
SDC4 (101953327): syndecan 4 [K16338]
THBS1 (101940307): thrombospondin-1 [K16857]
FBLN1 (101934530): fibulin-1 isoform X1 [K17307]
FBLN2 (101941615): fibulin-2 isoform X1 [K17307]
OBSCN (101949885): obscurin isoform X1 [K17531; EC 2.7.11.1]
NEB (101944649): nebulin isoform X1 [K18267]
SYNE1 (101936277): nesprin-1 isoform X2 [K19326]
SYNE2 (101941435): nesprin-2 isoform X1 [K19346]
SUN1 (101938363): SUN domain-containing protein 1 isoform X3 [K19347]
SUN2 (101947040): SUN domain-containing protein 2 isoform X1 [K19347]
LBR (101937424): delta(14)-sterol reductase LBR isoform X2 [K19532; EC 1.3.1.70]
COL3A1 (101948435): collagen type III alpha [K19720]
COL5A3 (101933853): collagen type V/XI/XXIV/XXVII, alpha [K19721]
COL5A1 (101934890): collagen type V/XI/XXIV/XXVII, alpha [K19721]
COL11A2 (101937273): collagen type V/XI/XXIV/XXVII, alpha [K19721]
COL24A1 (101943107): collagen type V/XI/XXIV/XXVII, alpha [K19721]
COL27A1 (101947461): collagen type V/XI/XXIV/XXVII, alpha [K19721]
COL5A2 (101948720): collagen type V/XI/XXIV/XXVII, alpha [K19721]
COL11A1 (101951653): collagen type V/XI/XXIV/XXVII, alpha [K19721]
101953340: collagen type V/XI/XXIV/XXVII, alpha [K19721]
LDB3 (101936455): PDZ and LIM domain protein 5/6/7 [K19867]
PDLIM5 (101944756): PDZ and LIM domain protein 5/6/7 [K19867]
PDLIM7 (101953945): PDZ and LIM domain protein 5/6/7 [K19867]
MYOT (101933519): myotilin isoform X3 [K19875]
TCAP (135977312): telethonin [K19879]
135977313: telethonin [K19879]
ACTN3 (101932930): alpha-actinin-3 [K21073]
ACTN2 (101954079): alpha-actinin-2 isoform X4 [K21073]
ANKRD1 (101940916): ankyrin repeat domain-containing protein 1 [K21433]
ANKRD2 (101942814): ankyrin repeat domain-containing protein 2 isoform X1 [K21434]
ANKRD23 (101946872): ankyrin repeat domain-containing protein 23 isoform X3 [K21438]
SYNE3 (101936499): nesprin-3 isoform X2 [K21761]
MYPN (101937003): myopalladin [K22028]
LMOD2 (101936292): leiomodin [K22030]
LMOD3 (101945573): leiomodin [K22030]
LMOD1 (101945705): leiomodin [K22030]
SSPN (101943220): sarcospan [K22194]
FBN2 (101940847): fibrillin 2/3 [K23342]
101949811: fibrillin 2/3 [K23342]
PDLIM3 (101931609): PDZ and LIM domain protein 1/2/3/4 [K23353]
PDLIM4 (101933941): PDZ and LIM domain protein 1/2/3/4 [K23353]
PDLIM2 (101941432): PDZ and LIM domain protein 1/2/3/4 [K23353]
PDLIM1 (101944960): PDZ and LIM domain protein 1/2/3/4 [K23353]
SPTBN2 (101931531): spectrin beta, non-erythrocytic 2 [K23932]
FMNL1 (101932733): formic-like protein [K23957]
FMNL2 (101944912): formic-like protein [K23957]
FMNL3 (101946896): formic-like protein [K23957]
INF2 (101945792): inverted formin-2 [K23958]
101951747: inverted formin-2 [K23958]
SNTA1 (101931486): alpha-syntrophin [K24063]
SNTB1 (101934922): beta-syntrophin [K24064]
SNTB2 (101950566): beta-syntrophin [K24064]
SYNPO2 (101947842): synaptopodin-2 [K24066]
101937230: myosin heavy chain, skeletal muscle, adult isoform X4 [K24220]
135974489: myosin heavy chain, skeletal muscle, adult [K24220]
FHL3 (101935661): four and a half LIM domains protein 3 [K24414]
NRAP (101937191): nebulin-related-anchoring protein [K24421]
MYBPH (101945159): myosin-binding protein H [K24494]
MYOM1 (101938044): myomesin [K24495]
MYOM2 (101942092): myomesin [K24495]
MYOM3 (101947135): myomesin [K24495]
NEBL (101933899): nebulette [K25865]
DTNA (101938761): dystrobrevin alpha [K26998]
SGCE (101934529): epsilon-sarcoglycan [K27061]
SGCZ (101950438): zeta-sarcoglycan [K27062]
XIRP1 (101944830): xin actin-binding repeat-containing protein [K27381]
XIRP2 (101946193): xin actin-binding repeat-containing protein [K27381]
CKM (101951071): creatine kinase M-type [K27382; EC 2.7.3.2]
FLNC (101948714): filamin-C [K27393]
TMEM43 (101947737): transmembrane protein 43 [K27488]
